Chlorocyclohexane and chlorobenzene degradation in Trichophyton verrucosum (strain HKI 0517)
Subsystem of Path2Models BMID000000141105, a genome-scale metabolic model of Trichophyton verrucosum (strain HKI 0517). It holds 2 reactions and 1 gene.
The model assigns no subsystems; reactions are grouped by the KEGG pathway of their KEGG reaction, so a group may be only a fragment of its pathway. Arrows are two-way because the pipeline did not curate directions.

1. 4-carboxymethylenebut-2-en-4-olide lactonohydrolase (MNXR60296_i), EC 3.1.1.45
   H2O + 2,5-dichloro-trans-dienelactone <=> H(+) + 2,5-dichloro-4-oxohex-2-enedioate(2-)  (intracellular)
   Genes: TRV_06013

2. R05511 (MNXR16163_i), EC 3.1.1.45
   H2O + cis-2-chloro-4-carboxylatomethylenebut-2-en-1,4-olide <=> H(+) + 2-chloromaleylacetate  (intracellular)
   Genes: TRV_06013